AGORA2 Emergencia timonensis DSM 101844, a genome-scale metabolic model of Emergencia timonensis DSM 101844: subsystems with one or two reactions

1. 3-oxoadipate CoA-transferase, EC 2.8.3.6
   3-Oxoadipate + Succinyl-CoA => 3-Oxoadipyl-CoA + Succinate  (cytosol)
   Genes: BN6539_RS07085 or BN6539_RS14905
Subsystem: Benzoate degradation

1. 2 aminoethylphosphonate pyruvate transaminase, EC 2.6.1.37
   (2-Aminoethyl)phosphonate + Pyruvate => L-alanine + Phosphonoacetaldehyde  (cytosol)
   Genes: phnW
Subsystem: Phosphonate and phosphinate metabolism

1. Alanyl Aminopeptidase (Cys-Gly), EC 3.4.11.1, 3.4.11.2, 3.4.11.23, 3.4.13.-, 3.4.13.18
   L-cysteinylglycine + H2O => L-cysteine + Glycine  (cytosol)
   Genes: map or (iadA or iadA) or (iadA or iadA)
2. Gamma-glutamyltransferase, EC 2.3.2.2
   L-cysteinylglycine + L-glutamate => Reduced glutathione + H2O  (cytosol)
Subsystem: Glutathione metabolism

1. NG,NG-Dimethyl-L-arginine dimethylamidohydrolase, EC 3.5.3.18
   NG,NG-Dimethyl-L-arginine + H2O <=> L-citrulline + Dimethylamine  (cytosol)
   Genes: BN6539_RS06210 or BN6539_RS04100 or BN6539_RS02585 or BN6539_RS06215 or BN6539_RS12435 or BN6539_RS12425 or BN6539_RS00565 or BN6539_RS00570
2. Peptide-methionine thioredoxin-disulfide S-oxidoreductase
   H2O + Peptide-L-methionine + Oxidized thioredoxin <=> Peptide-L-methionine (R)-S-oxide + Reduced thioredoxin  (cytosol)
   Genes: msrB
Subsystem: Others

1. D-Fructose 1-Phosphate D-Glyceraldehyde-3-Phosphate-Lyase, EC 4.1.2.13
   D-Fructose 1-phosphate <=> Dihydroxyacetone phosphate + D-Glyceraldehyde  (cytosol)
   Genes: fba
2. Phosphomannomutase, EC 5.4.2.8
   D-Mannose 1-phosphate <=> D-Mannose 6-phosphate  (cytosol)
   Genes: BN6539_RS02245 or BN6539_RS19215
Subsystem: Fructose and mannose metabolism

1. UTP-Glucose-1-Phosphate Uridylyltransferase, EC 2.7.7.9
   D-Glucose 1-phosphate + H+ + UTP <=> Diphosphate + UDPglucose  (cytosol)
2. b-galactosidase, EC 3.2.1.23
   H2O + Lactose => D-Galactose + D-glucose  (cytosol)
   Genes: BN6539_RS00210 or BN6539_RS15565
Subsystem: Galactose metabolism

1. GTP Cyclohydrolase I, EC 3.5.4.16
   GTP + H2O => 7,8-dihydroneopterin 3-triphosphate(4-) + Formate + H+  (cytosol)
   Genes: folE
Subsystem: Tetrahydrobiopterin metabolism

1. Carboxylic Acid Dissociation, EC 4.2.1.1
   CO2 + H2O <=> H+ + Bicarbonate  (cytosol)
   Genes: BN6539_RS01940
Subsystem: Miscellaneous

1. NADH:hydroxylamine oxidoreductase
   H2O + NAD+ + Ammonium <=> 2 H+ + Hydroxylamine + NADH  (cytosol)
   Genes: hcp
Subsystem: Nitrogen metabolism

1. Hg:NADP+ oxidoreductase
   Mercury + NADP+ <=> H+ + Hg2+ + NADPH  (cytosol)
   Genes: BN6539_RS14420
Subsystem: Inorganic ion metabolism

1. 3-hydroxy-3-(4-methylpent-3-en-1-yl)glutaryl-CoA acetate-lyase
   3-Hydroxy-3-(4-methylpent-3-en-1-yl)glutaryl-CoA <=> 7-Methyl-3-oxo-6-octenoyl-CoA + Acetate  (cytosol)
   Genes: BN6539_RS06905
Subsystem: Geraniol degradation

1. Isopentenyl-Diphosphate D-Isomerase, EC 5.3.3.2
   Isopentenyl diphosphate <=> Dimethylallyl diphosphate  (cytosol)
Subsystem: Squalene and cholesterol synthesis

1. maltose O-acetyltransferase, EC 2.3.1.79
   Acetyl-CoA + Maltose <=> Acetyl-maltose + CoA  (cytosol)
   Genes: BN6539_RS12635
Subsystem: Starch and sucrose metabolism

1. Oxaloacetate Decarboxylase, EC 1.1.1.38, 1.1.1.40, 4.1.1.-, 4.1.1.3
   H+ + Oxaloacetate => CO2 + Pyruvate  (cytosol)
   Genes: BN6539_RS02350 or BN6539_RS02355
Subsystem: Unassigned

1. phosphonoacetaldehyde hydrolase, EC 3.11.1.1
   H2O + Phosphonoacetaldehyde => Acetaldehyde + phosphate  (cytosol)
   Genes: phnX
Subsystem: Aminophosphonate metabolism

1. Inorganic Diphosphatase, EC 3.6.1.1
   H2O + Diphosphate => H+ + 2 phosphate  (cytosol)
   Genes: BN6539_RS04045
Subsystem: Oxidative phosphorylation

1. RE1944, EC 2.3.1.65
   ATP + Lipoate <=> lipoyl-AMP(1-) + Diphosphate  (cytosol)
   Genes: BN6539_RS11430 or BN6539_RS14735
Subsystem: Lipoate metabolism

1. Superoxide Dismutase, EC 1.15.1.1
   2 H+ + 2 superoxide => Hydrogen peroxide + O2  (cytosol)
   Genes: BN6539_RS08985
Subsystem: ROS detoxification

1. Thioredoxin reductase (EC 1.8.1.9)
   H+ + NADPH + Oxidized thioredoxin <=> NADP+ + Reduced thioredoxin  (cytosol)
   Genes: BN6539_RS18515 or trxB
Subsystem: Sulfur metabolism

1. ATP:Pantothenate 4-Phosphotransferase, EC 2.7.1.33
   N-[(R)-pantothenoyl]-L-cysteinate + ATP <=> N-((R)-4-Phosphopantothenoyl)-L-cysteine + ADP + H+  (cytosol)
   Genes: BN6539_RS07365
Subsystem: CoA catabolism